Pathway: Aminobenzoate degradation - Saccharothrix sp. 6-C
KEGG pathway sacx00627
Organism: Saccharothrix sp. 6-C (Prokaryotes > Bacteria > Actinomycetota > Saccharothrix)
Projected from a reference pathway through KEGG orthologs, so not all of it need apply to this organism.
Only part of this genome's gene assignments is listed here.
Class: Metabolism > Xenobiotics biodegradation and metabolism

Reactions:
4-Hydroxyphenylglyoxylate => 4-Hydroxybenzaldehyde. 4-Hydroxyphenylglyoxylate <=> 4-Hydroxybenzaldehyde + CO2 (R02672, EC 4.1.1.7). Catalysed by benzoylformate decarboxylase: IOD16_15280.
alpha-Oxo-benzeneacetic acid => Benzaldehyde. alpha-Oxo-benzeneacetic acid <=> Benzaldehyde + CO2 (R01764, EC 4.1.1.7). Catalysed by benzoylformate decarboxylase: IOD16_15280.
